Lysine biosynthesis in Mycolicibacterium smegmatis MC2 155

Genome GCF_000015005.1 (Actinomycetota); 12 of 12 orthologous groups present.

- MetL1, Aspartate kinase (COG0527; EC 2.7.2.4): MSMEG_RS30185 (WP_003897679.1, 421 aa)
- Asd, Aspartate-semialdehyde dehydrogenase (COG0136; EC 1.2.1.11): MSMEG_RS30180 (WP_011731165.1, 346 aa)
- DapA, 4-hydroxy-tetrahydrodipicolinate synthase (COG0329; EC 4.3.3.7): MSMEG_RS04275 (WP_011727260.1, 310 aa), MSMEG_RS05635 (WP_011727457.1, 295 aa), MSMEG_RS13020 (WP_175048369.1, 302 aa), MSMEG_RS29590 (WP_011731064.1, 307 aa)
- DapB, 4-hydroxy-tetrahydrodipicolinate reductase (COG0289; EC 1.17.1.8): MSMEG_RS12930 (WP_011728512.1, 245 aa)
- DapD, Tetrahydrodipicolinate N-succinyltransferase (COG2171; EC 2.3.1.117): MSMEG_RS24610 (WP_011730317.1, 314 aa)
- AbgB, N-acetyldiaminopimelate deacetylase (COG1473; EC 3.5.1.47): MSMEG_RS08195 (WP_011727819.1, 385 aa), MSMEG_RS08305 (WP_011727837.1, 394 aa), MSMEG_RS08310 (WP_042510626.1, 371 aa), MSMEG_RS19325 (WP_011729450.1, 409 aa)
- DapF, Diaminopimelate epimerase (COG0253; EC 5.1.1.7): MSMEG_RS13260 (WP_011728551.1, 291 aa)
- LysA, Diaminopimelate decarboxylase (COG0019; EC 4.1.1.20): MSMEG_RS23900 (WP_011730213.1, 474 aa), MSMEG_RS29900 (WP_011731110.1, 459 aa)
- ARO8, 2-aminoadipate aminotransferase (COG1167; EC 2.6.1.39): MSMEG_RS02085 (WP_029104578.1, 469 aa), MSMEG_RS05080 (WP_011727370.1, 479 aa), MSMEG_RS07685 (WP_029104558.1, 470 aa), MSMEG_RS10215 (WP_011728155.1, 449 aa), MSMEG_RS12090 (WP_003893854.1, 399 aa), MSMEG_RS20030 (WP_011729584.1, 477 aa), MSMEG_RS27765 (WP_011730770.1, 463 aa), MSMEG_RS30320 (WP_011731178.1, 428 aa), MSMEG_RS30730 (WP_011731240.1, 469 aa)
- LysX, LysW-2-aminoadipate ligase (COG0189; EC 6.3.2.43): MSMEG_RS15085 (WP_014877581.1, 319 aa)
- Lys2b, 2-aminoadipate reductase (COG3320; EC 1.2.1.31): MSMEG_RS01975 (WP_011726917.1, 2559 aa), MSMEG_RS07930 (WP_011727780.1, 678 aa), MSMEG_RS14355 (WP_011728718.1, 1168 aa), MSMEG_RS18020 (WP_011729283.1, 2574 aa), MSMEG_RS27665 (WP_011730755.1, 1173 aa)
- Saccharopine reductase, EC 1.5.1.10 (COG1748): MSMEG_RS30445 (WP_011731196.1, 405 aa)
